Organism: Jeotgalibaca arthritidis. Proteins placed by automatic annotation (unreviewed entries).

Sub-pathway: GMP from guanine
Step 1 of 1: hypoxanthine phosphoribosyltransferase (EC 2.4.2.8). Genes: hpt (G7057_03025, A0A6G7K8H8)
  IMP + diphosphate = hypoxanthine + 5-phospho-alpha-D-ribose 1-diphosphate [RHEA:17973]
  GMP + diphosphate = guanine + 5-phospho-alpha-D-ribose 1-diphosphate [RHEA:25424]

Pathway: GMP biosynthesis via salvage pathway (purine metabolism) in Jeotgalibaca arthritidis.
